(R)-pantothenate biosynthesis in Altericroceibacterium endophyticum

Class: Cofactor biosynthesis. Proteins placed by automatic annotation (unreviewed entries).

Sub-pathway: (R)-pantoate from 3-methyl-2-oxobutanoate
Step 1 of 2: 3-methyl-2-oxobutanoate hydroxymethyltransferase (EC 2.1.2.11). Genes: panB (GRI91_02620, A0A6I4T0K7)
  (6R)-5,10-methylene-5,6,7,8-tetrahydrofolate + 3-methyl-2-oxobutanoate + H2O = 2-dehydropantoate + (6S)-5,6,7,8-tetrahydrofolate [RHEA:11824]
Step 2 of 2: 2-dehydropantoate 2-reductase (EC 1.1.1.169). Genes: GRI91_13605 (A0A6I4T777)
  (R)-pantoate + NADP(+) = 2-dehydropantoate + NADPH + H(+) [RHEA:16233]

Sub-pathway: (R)-pantothenate from (R)-pantoate and beta-alanine
Step 1 of 1: pantoate--beta-alanine ligase (AMP-forming) (EC 6.3.2.1). Genes: panC (GRI91_08335, A0A6I4T5L4)
  (R)-pantoate + beta-alanine + ATP = (R)-pantothenate + AMP + diphosphate + H(+) [RHEA:10912]
